inosine-5'-phosphate biosynthesis II

Organism: Streptococcus pneumoniae D39
Source: SPNE373153Cyc 17.0 (computationally predicted pathway/genome database)

Reactions in order:
1. 5-amino-1-(5-phospho-D-ribosyl)imidazole + CO2 => 2 H+ + 5-amino-1-(5-phospho-D-ribosyl)imidazole-4-carboxylate (EC 4.1.1.21; AIRCARBOXY-RXN)
   enzyme: phosphoribosylaminoimidazole carboxylase ATPase subunit, encoded by purK (SPD_0060); located in cytoplasm
   enzyme: phosphoribosylaminoimidazole carboxylase catalytic subunit, encoded by purE (SPD_0059); located in cytoplasm
2. ATP + 5-amino-1-(5-phospho-D-ribosyl)imidazole-4-carboxylate + L-aspartate => H+ + ADP + phosphate + 5'-phosphoribosyl-4-(N-succinocarboxamide)-5-aminoimidazole (EC 6.3.2.6; SAICARSYN-RXN)
   enzyme: phosphoribosylaminoimidazole-succinocarboxamide synthase, encoded by purC (SPD_0051); located in cytoplasm
3. 5'-phosphoribosyl-4-(N-succinocarboxamide)-5-aminoimidazole => fumarate + aminoimidazole carboxamide ribonucleotide (EC 4.3.2.2; AICARSYN-RXN)
   enzyme: adenylosuccinate lyase, encoded by purB (SPD_0062); located in cytoplasm
4. 10-formyl-tetrahydrofolate + aminoimidazole carboxamide ribonucleotide => tetrahydrofolate + phosphoribosyl-formamido-carboxamide (EC 2.1.2.3; AICARTRANSFORM-RXN)
   enzyme: bifunctional phosphoribosylaminoimidazolecarboxamide formyltransferase/IMP cyclohydrolase, encoded by purH (SPD_0057); located in cytoplasm
5. phosphoribosyl-formamido-carboxamide => IMP + H2O (EC 3.5.4.10; IMPCYCLOHYDROLASE-RXN)
   enzyme: IMP cyclohydrolase, encoded by purH (SPD_0057); located in cytoplasm; evidence: computational, PMID 15189570

Genes (5): purK, purE, purC, purB, purH

Identifier: PWY-6124
Synonyms: IMP biosynthesis II
Pathway class: Inosine-5'-phosphate Biosynthesis
Part of: purine nucleotides de novo biosynthesis II
Linked pathways: IMP -> guanosine nucleotides de novo biosynthesis -> adenosine nucleotides de novo biosynthesis; 5-amino-1-(5-phospho-D-ribosyl)imidazole -> 5-Aminoimidazole Ribonucleotide Biosynthesis
Evidence: computational
